7-cyano-7-deazaguanine biosynthesis in Horticoccus luteus

Class: Purine metabolism. Proteins placed by automatic annotation (unreviewed entries).

Member: 6-carboxytetrahydropterin synthase (EC 4.1.2.50). Genes: K0B96_13070 (A0A8F9TV97)
  7,8-dihydroneopterin 3'-triphosphate + H2O = 6-carboxy-5,6,7,8-tetrahydropterin + triphosphate + acetaldehyde + 2 H(+) [RHEA:27966]
Member: 7-carboxy-7-deazaguanine synthase (EC 4.3.99.3). Genes: queE (K0B96_17265, A0A8F9XLH3)
  6-carboxy-5,6,7,8-tetrahydropterin + H(+) = 7-carboxy-7-carbaguanine + NH4(+) [RHEA:27974]
Member: 7-cyano-7-deazaguanine synthase (EC 6.3.4.20). Genes: queC (K0B96_17270, A0A8F9XH77)
  7-carboxy-7-carbaguanine + NH4(+) + 2 ATP = 7-cyano-7-carbaguanine + 2 AMP + 2 diphosphate + 2 H(+) [RHEA:27982]
